# D-Amino acid metabolism - Acetobacter sp. JWB
KEGG pathway acet00470
Organism: Acetobacter sp. JWB (Prokaryotes > Bacteria > Alphaproteobacteria > Acetobacter)
The steps and any description are KEGG's general ones. This genome's genes are matched to them by orthology.
Class: Metabolism > Metabolism of other amino acids

Reactions
  L-Alanine <=> D-Alanine (R00401, EC 5.1.1.1). Catalysed by alanine racemase: alr (DS739_12155).
  D-Alanine => D-Alanyl-D-alanine. ATP + 2 D-Alanine <=> ADP + Orthophosphate + D-Alanyl-D-alanine (R01150, EC 6.3.2.4). Catalysed by D-alanine-D-alanine ligase: DS739_09680.
  D-Glutamine => D-Glutamate. D-Glutamine + H2O <=> D-Glutamate + Ammonia (R01579, EC 3.5.1.2). Catalysed by phosphoribosylformylglycinamidine synthase subunit PurQ / glutaminase: DS739_06250.
  D-Glutamate => UDP-N-acetylmuramoyl-L-alanyl-D-glutamate. ATP + UDP-N-acetylmuramoyl-L-alanine + D-Glutamate <=> ADP + Orthophosphate + UDP-N-acetylmuramoyl-L-alanyl-D-glutamate (R02783, EC 6.3.2.9). Catalysed by UDP-N-acetylmuramoylalanine--D-glutamate ligase: DS739_09655.
  L-Glutamate <=> D-Glutamate (R00260, EC 5.1.1.3). Catalysed by glutamate racemase: DS739_05565.
  D-Phenylalanine => Phenylpyruvate. D-Phenylalanine + H2O + Quinone <=> Phenylpyruvate + Ammonia + Hydroquinone (R01374, EC 1.4.5.1). Catalysed by D-amino-acid dehydrogenase: DS739_03085, DS739_12150.
  LL-2,6-Diaminoheptanedioate <=> meso-2,6-Diaminoheptanedioate (R02735, EC 5.1.1.7). Catalysed by diaminopimelate epimerase: DS739_12000.
  meso-2,6-Diaminoheptanedioate => L-Lysine. meso-2,6-Diaminoheptanedioate <=> L-Lysine + CO2 (R00451, EC 4.1.1.20). Catalysed by diaminopimelate decarboxylase: lysA (DS739_04555).

Compounds on the reference map, across all species
Pyruvate; L-Glutamate; 2-Oxoglutarate; Oxaloacetate; Glycine; L-Alanine; L-Lysine; L-Aspartate; L-Arginine; L-Glutamine; L-Serine; L-Methionine; L-Ornithine; L-Phenylalanine; Acetaldehyde; L-Cysteine; D-Alanine; Putrescine; L-Histidine; L-Proline; Phenylpyruvate; L-Threonine; D-Glutamate; D-Aspartate; 5-Aminopentanoate; 2,5-Dioxopentanoate; D-Ornithine; N-Acetyl-L-glutamate; LL-2,6-Diaminoheptanedioate; meso-2,6-Diaminoheptanedioate; UDP-N-acetylmuramoyl-L-alanyl-D-glutamate; D-Lysine; D-Serine; D-Proline; D-Arginine; D-Cysteine; D-Glutamine; D-Threonine; D-Methionine; D-Alanyl-D-alanine; 5-Amino-2-oxopentanoic acid; Hydroxyproline; 4-Methylthio-2-oxobutanoic acid; Bacitracin; Cadaverine; D-Lombricine; 5-Oxo-D-proline; D-Phenylalanine; N-Phospho-D-lombricine; 6-Amino-2-oxohexanoate; 2-Amino-4-oxopentanoic acid; cis-4-Hydroxy-D-proline; 1-Pyrroline-2-carboxylate; 5-Guanidino-2-oxopentanoate; 5-D-Glutamyl-D-glutamyl-peptide; (2R,4S)-2,4-Diaminopentanoate; O-D-Alanyl-poly(ribitol phosphate); 1-Pyrroline-4-hydroxy-2-carboxylate; D-Alanyl-alanyl-poly(glycerolphosphate); (2R,5S)-2,5-Diaminohexanoate; N-Acetyl-D-phenylalanine; 2-Amino-5-oxohexanoate; Linatine; 2-Oxo-4-hydroxy-5-aminovalerate; Pyrrole-2-carboxylate; D-Histidine; Staphylopine; (2S)-2-Amino-4-{[(1R)-1-carboxy-2-(1H-imidazol-4-yl)ethyl]amino}butanoate; N-Acetyl-D-glutamate

Related pathways
  Glycolysis / Gluconeogenesis; Citrate cycle (TCA cycle); Alanine, aspartate and glutamate metabolism; Glycine, serine and threonine metabolism; Cysteine and methionine metabolism; Lysine biosynthesis; Lysine degradation; Arginine and proline metabolism; Histidine metabolism; Phenylalanine metabolism; Peptidoglycan biosynthesis; Pyruvate metabolism
